# Butanoate metabolism - Achromobacter mucicolens
KEGG pathway amui00650
Organism: Achromobacter mucicolens (Prokaryotes > Bacteria > Betaproteobacteria > Achromobacter)
Derived from the reference map by orthology, which does not show that the pathway is active here.
Only part of this genome's gene assignments is listed here.
Class: Metabolism > Carbohydrate metabolism

GABA (gamma-Aminobutyrate) shunt (module M00027, partly present):
1. L-Glutamate => 4-Aminobutanoate. Reaction R00261.
2. 4-Aminobutanoate <=> Succinate semialdehyde. 4-Aminobutanoate + 2-Oxoglutarate <=> Succinate semialdehyde + L-Glutamate (R01648, EC 2.6.1.19). Catalysed by 4-aminobutyrate aminotransferase: PE062_14390; 4-aminobutyrate aminotransferase / (S)-3-amino-2-methylpropionate transaminase / 5-aminovalerate transaminase: gabT (PE062_19120).
3. Succinate semialdehyde => Succinate. Succinate semialdehyde + NAD+ + H2O <=> Succinate + NADH + H+ (R00713, EC 1.2.1.16). Catalysed by succinate-semialdehyde dehydrogenase / glutarate-semialdehyde dehydrogenase: PE062_10195, PE062_14395, PE062_15650, PE062_23405. Alternatively: Succinate semialdehyde + NADP+ + H2O <=> Succinate + NADPH + H+ (R00714, EC 1.2.1.16, 1.2.1.79). Catalysed by succinate-semialdehyde dehydrogenase / glutarate-semialdehyde dehydrogenase: PE062_10195, PE062_14395, PE062_15650, PE062_23405.

Further reactions:
* Acetyl-CoA <=> Acetoacetyl-CoA. 2 Acetyl-CoA <=> CoA + Acetoacetyl-CoA (R00238, EC 2.3.1.9). Catalysed by acetyl-CoA C-acetyltransferase: PE062_11430, PE062_14160, PE062_14545.
* (S)-3-Hydroxy-3-methylglutaryl-CoA => Acetoacetate + Acetyl-CoA. (S)-3-Hydroxy-3-methylglutaryl-CoA <=> Acetyl-CoA + Acetoacetate (R01360, EC 4.1.3.4). Catalysed by hydroxymethylglutaryl-CoA lyase: PE062_09900.
* Succinate <=> Fumarate. Quinone + Succinate <=> Hydroquinone + Fumarate (R02164, EC 1.3.5.1). Catalysed by succinate dehydrogenase flavoprotein subunit: sdhA (PE062_03385); succinate dehydrogenase cytochrome b subunit: sdhC (PE062_03375); succinate dehydrogenase membrane anchor subunit: sdhD (PE062_03380); succinate dehydrogenase subunit D: PE062_18590.
* (R)-Malate <=> Pyruvate. (R)-Malate + NAD+ <=> Pyruvate + CO2 + NADH + H+ (R00215, EC 1.1.1.83). Catalysed by tartrate dehydrogenase/decarboxylase / D-malate dehydrogenase: PE062_05215.
* Pyruvate => (S)-2-Acetolactate. (S)-2-Acetolactate + CO2 <=> 2 Pyruvate (R00226, EC 2.2.1.6). Catalysed by acetolactate synthase I/II/III large subunit: PE062_08565, PE062_16785; acetolactate synthase I/III small subunit: ilvN (PE062_02035).
* Crotonoyl-CoA => Butanoyl-CoA. Butanoyl-CoA + NAD+ <=> Crotonoyl-CoA + NADH + H+ (R01171, EC 1.3.1.44). Catalysed by enoyl-[acyl-carrier protein] reductase / trans-2-enoyl-CoA reductase (NAD+): PE062_09045.
* Crotonoyl-CoA <=> (S)-3-Hydroxybutanoyl-CoA. (S)-3-Hydroxybutanoyl-CoA <=> Crotonoyl-CoA + H2O (R03026, EC 4.2.1.17). Catalysed by 3-hydroxyacyl-CoA dehydrogenase / enoyl-CoA hydratase / 3-hydroxybutyryl-CoA epimerase: PE062_14550.
* (S)-3-Hydroxybutanoyl-CoA <=> Acetoacetyl-CoA. (S)-3-Hydroxybutanoyl-CoA + NAD+ <=> Acetoacetyl-CoA + NADH + H+ (R01975, EC 1.1.1.35). Catalysed by 3-hydroxyacyl-CoA dehydrogenase / enoyl-CoA hydratase / 3-hydroxybutyryl-CoA epimerase: PE062_14550; 3-hydroxyacyl-CoA dehydrogenase: PE062_11425.
* (S)-3-Hydroxybutanoyl-CoA <=> Acetoacetyl-CoA. (S)-3-Hydroxybutanoyl-CoA + NADP+ <=> Acetoacetyl-CoA + NADPH + H+ (R01976, EC 1.1.1.157). Catalysed by 3-hydroxybutyryl-CoA dehydrogenase: PE062_06600, PE062_21415, PE062_25980.
* (S)-3-Hydroxybutanoyl-CoA <=> (R)-3-Hydroxybutanoyl-CoA (R03276, EC 5.1.2.3). Catalysed by 3-hydroxyacyl-CoA dehydrogenase / enoyl-CoA hydratase / 3-hydroxybutyryl-CoA epimerase: PE062_14550.
* (R)-3-Hydroxybutanoyl-CoA <=> Acetoacetyl-CoA. (R)-3-Hydroxybutanoyl-CoA + NADP+ <=> Acetoacetyl-CoA + NADPH + H+ (R01977, EC 1.1.1.36). Catalysed by acetoacetyl-CoA reductase: PE062_03570, phbB (PE062_20050).
* Poly-beta-hydroxybutyrate <=> (R)-3-((R)-3-Hydroxybutanoyloxy)butanoate. Poly-beta-hydroxybutyrate + H2O <=> Poly[(R)-3-hydroxybutanoate]x + (R)-3-((R)-3-Hydroxybutanoyloxy)butanoate (R05118, EC 3.1.1.75). Catalysed by poly(3-hydroxybutyrate) depolymerase: phaZ (PE062_02860).
* 2-Hydroxyglutarate <=> 2-Hydroxyglutaryl-CoA. Acetyl-CoA + 2-Hydroxyglutarate <=> Acetate + 2-Hydroxyglutaryl-CoA (R04000, EC 2.8.3.12). Catalysed by glutaconate CoA-transferase, subunit A: PE062_14685; glutaconate CoA-transferase, subunit B: PE062_14680.
